Glycerophospholipid metabolism in Escherichia coli ERR2221222 (part 1 of 2)
Subsystem of AGORA2 Escherichia coli ERR2221222, a genome-scale metabolic model of Escherichia coli ERR2221222, version 2.01. It holds 189 reactions and 31 genes.

1. 14-methyl-hexa-decanoyl-ACP[acyl-carrier-protein] transferase, EC 2.3.1.180
   14-methyl-hexa-decanoyl-ACP + CoA <=> acyl carrier protein + fa12coa,Anteiso-C17:0 CoA Anteisoheptadecanoyl-CoA  (cytosol)
   Genes: ERR2221222.contigs.RAST.CDS.4291 or ERR2221222.contigs.RAST.CDS.1072

2. 2-methylbutanoyl-CoA[acyl-carrier-protein] transferase, EC 2.3.1.180
   2-methylbutanoyl-CoA(4-) + acyl carrier protein <=> 2-methylbutanoyl-ACP,2-methylbutyryl-ACP + CoA  (cytosol)
   Genes: ERR2221222.contigs.RAST.CDS.1072 or ERR2221222.contigs.RAST.CDS.4291

3. 12-methyl-tetra-decanoyl-ACP[acyl-carrier-protein] transferase, EC 2.3.1.180
   12-methyl-tetra-decanoyl-ACP + CoA <=> acyl carrier protein + fa4coa,Anteiso-C15:0 CoA Anteisopentadecanoyl-CoA  (cytosol)
   Genes: ERR2221222.contigs.RAST.CDS.1072 or ERR2221222.contigs.RAST.CDS.4291

4. 2-methylpropionyl-CoA[acyl-carrier-protein] transferase, EC 2.3.1.180
   acyl carrier protein + isobutyryl-CoA(4-) <=> 2-methylpropionyl-ACP,isobutyryl-ACP + CoA  (cytosol)
   Genes: ERR2221222.contigs.RAST.CDS.4291 or ERR2221222.contigs.RAST.CDS.1072

5. 14-methyl-pentadecanoyl-ACP[acyl-carrier-protein] transferase, EC 2.3.1.180
   14-methyl-pentadecanoyl-ACP + CoA <=> acyl carrier protein + fa6coa,Iso-C16:0 CoA Isohexadecanoyl-CoA  (cytosol)
   Genes: ERR2221222.contigs.RAST.CDS.1072 or ERR2221222.contigs.RAST.CDS.4291

6. 15-methyl-hexa-decanoyl-ACP[acyl-carrier-protein] transferase, EC 2.3.1.180
   15-methyl-hexa-decanoyl-ACP + CoA <=> acyl carrier protein + fa11coa, Iso-C17:0 CoA Isoheptadecanoyl-CoA  (cytosol)
   Genes: ERR2221222.contigs.RAST.CDS.1072 or ERR2221222.contigs.RAST.CDS.4291

7. 13-methyl-tetra-decanoyl-ACP[acyl-carrier-protein] transferase, EC 2.3.1.180
   13-methyl-tetra-decanoyl-ACP + CoA <=> acyl carrier protein + fa3coa,Iso-C15:0 CoA Isopentadecanoyl-CoA  (cytosol)
   Genes: ERR2221222.contigs.RAST.CDS.4291 or ERR2221222.contigs.RAST.CDS.1072

8. 12-methyl-tridecanoyl-ACP[acyl-carrier-protein] transferase, EC 2.3.1.180
   12-methyl-tridecanoyl-ACP + CoA <=> acyl carrier protein + fa1coa,Iso-C14:0 CoA Isotetradecanoyl-CoA  (cytosol)
   Genes: ERR2221222.contigs.RAST.CDS.4291 or ERR2221222.contigs.RAST.CDS.1072

9. 3-methylbutanoyl-CoA[acyl-carrier-protein] transferase, EC 2.3.1.180
   acyl carrier protein + Isovaleryl-CoA <=> 3-methylbutanoyl-ACP,isovaleryl-ACP + CoA  (cytosol)
   Genes: ERR2221222.contigs.RAST.CDS.4291 or ERR2221222.contigs.RAST.CDS.1072

10. hexadecanoyl-ACP[acyl-carrier-protein] transferase, EC 2.3.1.180
   CoA + Palmitoyl-ACP (n-C16:0ACP) <=> acyl carrier protein + Palmitoyl-CoA (n-C16:0CoA)  (cytosol)
   Genes: ERR2221222.contigs.RAST.CDS.1072 or ERR2221222.contigs.RAST.CDS.4291

11. stearyl-ACP[acyl-carrier-protein] transferase, EC 2.3.1.180
   CoA + Octadecanoyl-ACP (n-C18:0ACP) <=> acyl carrier protein + Stearoyl-CoA (n-C18:0CoA)  (cytosol)
   Genes: ERR2221222.contigs.RAST.CDS.1072 or ERR2221222.contigs.RAST.CDS.4291

12. tetradecanoyl-ACP[acyl-carrier-protein] transferase, EC 2.3.1.180
   CoA + Myristoyl-ACP (n-C14:0ACP) <=> acyl carrier protein + Tetradecanoyl-CoA (n-C14:0CoA)  (cytosol)
   Genes: ERR2221222.contigs.RAST.CDS.1072 or ERR2221222.contigs.RAST.CDS.4291

13. myristoyl-1-acylglycerol-3-phosphate O-acyltransferase, EC 2.3.1.51
   1-tetradecanoyl-sn-glycerol 3-phosphate + Tetradecanoyl-CoA (n-C14:0CoA) => CoA + 1,2-ditetradecanoyl-sn-glycerol 3-phosphate  (cytosol)
   Genes: ERR2221222.contigs.RAST.CDS.3387

14. CDP-diacylglycerol synthetase (n-C14:0), EC 2.7.7.41
   CTP + H+ + 1,2-ditetradecanoyl-sn-glycerol 3-phosphate => CDP-1,2-ditetradecanoylglycerol + Diphosphate  (cytosol)
   Genes: ERR2221222.contigs.RAST.CDS.495 or ERR2221222.contigs.RAST.CDS.3828 or ERR2221222.contigs.RAST.CDS.3829

15. CDP-Diacylglycerol pyrophostatase (n-C14:0), EC 3.6.1.26
   CDP-1,2-ditetradecanoylglycerol + H2O => CMP + 2 H+ + 1,2-ditetradecanoyl-sn-glycerol 3-phosphate  (cytosol)
   Genes: ERR2221222.contigs.RAST.CDS.848

16. Phosphatidylglycerol synthase (n-C14:0), EC 2.7.8.5
   CDP-1,2-ditetradecanoylglycerol + Glycerol 3-phosphate => CMP + H+ + Phosphatidylglycerophosphate (ditetradecanoyl, n-C14:0)  (cytosol)
   Genes: ERR2221222.contigs.RAST.CDS.494 or ERR2221222.contigs.RAST.CDS.4742

17. phosphatidylglycerol phosphate phosphatase (n-C14:0), EC 3.1.3.27
   H2O + Phosphatidylglycerophosphate (ditetradecanoyl, n-C14:0) => Phosphatidylglycerol (ditetradecanoyl, n-C14:0) + phosphate  (cytosol)
   Genes: ERR2221222.contigs.RAST.CDS.2339 or ERR2221222.contigs.RAST.CDS.1725

18. myristoyl-cardiolipin synthase, EC 2.7.8.-
   2 Phosphatidylglycerol (ditetradecanoyl, n-C14:0) <=> cardiolipin (tetratetradecanoyl, n-C14:0) + Glycerol  (cytosol)
   Genes: ERR2221222.contigs.RAST.CDS.1167 or ERR2221222.contigs.RAST.CDS.5028

19. palmitoyl-cardiolipin synthase, EC 2.7.8.-
   2 Phosphatidylglycerol (dihexadecanoyl, n-C16:0) <=> cardiolipin (tetrahexadecanoyl, n-C16:0) + Glycerol  (cytosol)
   Genes: ERR2221222.contigs.RAST.CDS.5028 or ERR2221222.contigs.RAST.CDS.1167

20. stearoyl-cardiolipin synthase, EC 2.7.8.-
   2 Phosphatidylglycerol (dioctadecanoyl, n-C18:0) <=> cardiolipin (tetraoctadecanoyl, n-C18:0) + Glycerol  (cytosol)
   Genes: ERR2221222.contigs.RAST.CDS.1167 or ERR2221222.contigs.RAST.CDS.5028

21. anteisopentadecanoyl-cardiolipin synthase, EC 2.7.8.-
   2 Phosphatidylglycerol (12-methyl-tetradecanoyl, anteiso-C15) <=> cardiolipin (12-methyl-tetradecanoyl, anteiso-C15) + Glycerol  (cytosol)
   Genes: ERR2221222.contigs.RAST.CDS.5028 or ERR2221222.contigs.RAST.CDS.1167

22. anteisoheptadecanoyl-cardiolipin synthase, EC 2.7.8.-
   2 Phosphatidylglycerol (14-methyl-hexadecanoyl, anteiso-C17) <=> cardiolipin (14-methyl-hexadecanoyl, anteiso-C17) + Glycerol  (cytosol)
   Genes: ERR2221222.contigs.RAST.CDS.5028 or ERR2221222.contigs.RAST.CDS.1167

23. isotetradecanoyl-cardiolipin synthase, EC 2.7.8.-
   2 Phosphatidylglycerol (12-methyltridecanoyl, iso-C14) <=> cardiolipin (12-methyl-tridecanoyl, iso-C14) + Glycerol  (cytosol)
   Genes: ERR2221222.contigs.RAST.CDS.1167 or ERR2221222.contigs.RAST.CDS.5028

24. isopentadecanoyl-cardiolipin synthase, EC 2.7.8.-
   2 Phosphatidylglycerol (13-methyltetradecanoyl, iso-C15) <=> cardiolipin (13-methyl-tetradecanoyl, iso-C15) + Glycerol  (cytosol)
   Genes: ERR2221222.contigs.RAST.CDS.5028 or ERR2221222.contigs.RAST.CDS.1167

25. isohexadecanoyl-cardiolipin synthase, EC 2.7.8.-
   2 Phosphatidylglycerol (14-methylpentadecanoyl, iso-C16) <=> cardiolipin (14-methyl-pentadecanoyl, iso-C16) + Glycerol  (cytosol)
   Genes: ERR2221222.contigs.RAST.CDS.1167 or ERR2221222.contigs.RAST.CDS.5028

26. isoheptadecanoyl-cardiolipin synthase, EC 2.7.8.-
   2 Phosphatidylglycerol (15-methyl-hexadecanoyl, iso-C17) <=> cardiolipin (15-methyl-hexadecanoyl, iso-C17) + Glycerol  (cytosol)
   Genes: ERR2221222.contigs.RAST.CDS.1167 or ERR2221222.contigs.RAST.CDS.5028

27. Glycerol dehydrogenase, EC 1.1.1.6
   Glycerol + NAD+ => glycerone + H+ + NADH  (cytosol)
   Genes: ERR2221222.contigs.RAST.CDS.4163 or ERR2221222.contigs.RAST.CDS.3909 or ERR2221222.contigs.RAST.CDS.880

28. Glycerol Kinase, EC 2.7.1.30
   ATP + Glycerol => ADP + Glycerol 3-phosphate + H+  (cytosol)
   Genes: ERR2221222.contigs.RAST.CDS.856

29. glycerol-3-phosphate acyltransferase (C12:0), EC 2.3.1.15
   Dodecanoyl-ACP (n-C12:0ACP) + Glycerol 3-phosphate => 1-acyl-sn-glycerol 3-phosphate(2-) + acyl carrier protein  (cytosol)
   Genes: ERR2221222.contigs.RAST.CDS.2628 or (ERR2221222.contigs.RAST.CDS.3437 and ERR2221222.contigs.RAST.CDS.4289)

30. 1-tetradecanoyl-sn-glycerol 3-phosphate O-acyltransferase (n-C12:0), EC 2.3.1.51
   1-acyl-sn-glycerol 3-phosphate(2-) + Dodecanoyl-ACP (n-C12:0ACP) => acyl carrier protein + 1,2-didodecanoyl-sn-glycerol 3-phosphate  (cytosol)
   Genes: ERR2221222.contigs.RAST.CDS.3387

31. CDP-diacylglycerol synthetase (n-C12:0), EC 2.7.7.41
   CTP + H+ + 1,2-didodecanoyl-sn-glycerol 3-phosphate => CDP-1,2-didodecanoylglycerol + Diphosphate  (cytosol)
   Genes: ERR2221222.contigs.RAST.CDS.3829 or ERR2221222.contigs.RAST.CDS.3828 or ERR2221222.contigs.RAST.CDS.495

32. CDP-Diacylglycerol pyrophostatase (n-C12:0), EC 3.6.1.26
   CDP-1,2-didodecanoylglycerol + H2O => CMP + 2 H+ + 1,2-didodecanoyl-sn-glycerol 3-phosphate  (cytosol)
   Genes: ERR2221222.contigs.RAST.CDS.848

33. Phosphatidylglycerol synthase (n-C12:0), EC 2.7.8.5
   CDP-1,2-didodecanoylglycerol + Glycerol 3-phosphate => CMP + H+ + Phosphatidylglycerophosphate (didodecanoyl, n-C12:0)  (cytosol)
   Genes: ERR2221222.contigs.RAST.CDS.494 or ERR2221222.contigs.RAST.CDS.4742

34. phosphatidylglycerol phosphate phosphatase (n-C14:0), EC 3.1.3.27
   H2O + Phosphatidylglycerophosphate (didodecanoyl, n-C12:0) => Phosphatidylglycerol (didodecanoyl, n-C12:0) + phosphate  (cytosol)
   Genes: ERR2221222.contigs.RAST.CDS.2339 or ERR2221222.contigs.RAST.CDS.1725

35. Phosphatidylserine syntase (n-C12:0), EC 2.7.8.8
   CDP-1,2-didodecanoylglycerol + L-serine => CMP + H+ + phosphatidylserine (didodecanoyl, n-C12:0)  (cytosol)
   Genes: ERR2221222.contigs.RAST.CDS.2038

36. Phosphatidylserine decarboxylase (n-C12:0), EC 4.1.1.65
   H+ + phosphatidylserine (didodecanoyl, n-C12:0) => CO2 + phosphatidylethanolamine (didodecanoyl, n-C12:0)  (cytosol)
   Genes: ERR2221222.contigs.RAST.CDS.2776

37. Lysophospholipase L1 (2-acylglycerophosphotidate, n-C12:0), EC 3.1.1.5
   1-acyl-sn-glycerol 3-phosphate(2-) + H2O => laurate + Glycerol 3-phosphate + H+  (cytosol)
   Genes: ERR2221222.contigs.RAST.CDS.1002

38. glycerol-3-phosphate acyltransferase (C14:0), EC 2.3.1.15
   Glycerol 3-phosphate + Myristoyl-ACP (n-C14:0ACP) => 1-tetradecanoyl-sn-glycerol 3-phosphate + acyl carrier protein  (cytosol)
   Genes: ERR2221222.contigs.RAST.CDS.2628 or (ERR2221222.contigs.RAST.CDS.4289 and ERR2221222.contigs.RAST.CDS.3437)

39. 1-tetradecanoyl-sn-glycerol 3-phosphate O-acyltransferase (n-C14:0), EC 2.3.1.51
   1-tetradecanoyl-sn-glycerol 3-phosphate + Myristoyl-ACP (n-C14:0ACP) => acyl carrier protein + 1,2-ditetradecanoyl-sn-glycerol 3-phosphate  (cytosol)
   Genes: ERR2221222.contigs.RAST.CDS.3387

40. Lysophospholipase L1 (2-acylglycerophosphotidate, n-C14:0), EC 3.1.1.5
   1-tetradecanoyl-sn-glycerol 3-phosphate + H2O => Glycerol 3-phosphate + H+ + tetradecanoate (n-C14:0)  (cytosol)
   Genes: ERR2221222.contigs.RAST.CDS.1002

41. glycerol-3-phosphate acyltransferase (C14:1), EC 2.3.1.15
   Glycerol 3-phosphate + cis-tetradec-7-enoyl-[acyl-carrier protein] (n-C14:1) => 1-tetradec-7-enoyl-sn-glycerol 3-phosphate + acyl carrier protein  (cytosol)
   Genes: ERR2221222.contigs.RAST.CDS.2628 or (ERR2221222.contigs.RAST.CDS.3437 and ERR2221222.contigs.RAST.CDS.4289)

42. 1-tetradec-7-enoyl-sn-glycerol 3-phosphate O-acyltransferase (n-C14:1), EC 2.3.1.51
   1-tetradec-7-enoyl-sn-glycerol 3-phosphate + cis-tetradec-7-enoyl-[acyl-carrier protein] (n-C14:1) => acyl carrier protein + 1,2-ditetradec-7-enoyl-sn-glycerol 3-phosphate  (cytosol)
   Genes: ERR2221222.contigs.RAST.CDS.3387

43. CDP-diacylglycerol synthetase (n-C14:1), EC 2.7.7.41
   CTP + H+ + 1,2-ditetradec-7-enoyl-sn-glycerol 3-phosphate => CDP-1,2-ditetradec-7-enoylglycerol + Diphosphate  (cytosol)
   Genes: ERR2221222.contigs.RAST.CDS.3829 or ERR2221222.contigs.RAST.CDS.3828 or ERR2221222.contigs.RAST.CDS.495

44. CDP-Diacylglycerol pyrophostatase (n-C14:1), EC 3.6.1.26
   CDP-1,2-ditetradec-7-enoylglycerol + H2O => CMP + 2 H+ + 1,2-ditetradec-7-enoyl-sn-glycerol 3-phosphate  (cytosol)
   Genes: ERR2221222.contigs.RAST.CDS.848

45. Phosphatidylglycerol synthase (n-C14:1), EC 2.7.8.5
   CDP-1,2-ditetradec-7-enoylglycerol + Glycerol 3-phosphate => CMP + H+ + Phosphatidylglycerophosphate (ditetradec-7-enoyl, n-C14:1)  (cytosol)
   Genes: ERR2221222.contigs.RAST.CDS.4742 or ERR2221222.contigs.RAST.CDS.494

46. phosphatidylglycerol phosphate phosphatase (n-C14:1), EC 3.1.3.27
   H2O + Phosphatidylglycerophosphate (ditetradec-7-enoyl, n-C14:1) => Phosphatidylglycerol (ditetradec-7-enoyl, n-C14:1) + phosphate  (cytosol)
   Genes: ERR2221222.contigs.RAST.CDS.2339 or ERR2221222.contigs.RAST.CDS.1725

47. Phosphatidylserine syntase (n-C14:1), EC 2.7.8.8
   CDP-1,2-ditetradec-7-enoylglycerol + L-serine => CMP + H+ + phosphatidylserine (ditetradec-7-enoyl, n-C14:1)  (cytosol)
   Genes: ERR2221222.contigs.RAST.CDS.2038

48. Phosphatidylserine decarboxylase (n-C14:1), EC 4.1.1.65
   H+ + phosphatidylserine (ditetradec-7-enoyl, n-C14:1) => CO2 + phosphatidylethanolamine (ditetradec-7-enoyl, n-C14:1)  (cytosol)
   Genes: ERR2221222.contigs.RAST.CDS.2776

49. Lysophospholipase L1 (2-acylglycerophosphotidate, n-C14:1), EC 3.1.1.5
   1-tetradec-7-enoyl-sn-glycerol 3-phosphate + H2O => Glycerol 3-phosphate + H+ + tetradecenoate (n-C14:1)  (cytosol)
   Genes: ERR2221222.contigs.RAST.CDS.1002

50. glycerol-3-phosphate acyltransferase (C16:0), EC 2.3.1.15
   Glycerol 3-phosphate + Palmitoyl-ACP (n-C16:0ACP) => 1-hexadecanoyl-sn-glycerol 3-phosphate + acyl carrier protein  (cytosol)
   Genes: ERR2221222.contigs.RAST.CDS.2628 or (ERR2221222.contigs.RAST.CDS.4289 and ERR2221222.contigs.RAST.CDS.3437)

51. palmitoyl-1-acylglycerol-3-phosphate O-acyltransferase, EC 2.3.1.51
   1-hexadecanoyl-sn-glycerol 3-phosphate + Palmitoyl-CoA (n-C16:0CoA) => CoA + 1,2-dihexadecanoyl-sn-glycerol 3-phosphate  (cytosol)
   Genes: ERR2221222.contigs.RAST.CDS.3387

52. CDP-diacylglycerol synthetase (n-C16:0), EC 2.7.7.41
   CTP + H+ + 1,2-dihexadecanoyl-sn-glycerol 3-phosphate => CDP-1,2-dihexadecanoylglycerol + Diphosphate  (cytosol)
   Genes: ERR2221222.contigs.RAST.CDS.3829 or ERR2221222.contigs.RAST.CDS.3828 or ERR2221222.contigs.RAST.CDS.495

53. CDP-Diacylglycerol pyrophostatase (n-C16:0), EC 3.6.1.26
   CDP-1,2-dihexadecanoylglycerol + H2O => CMP + 2 H+ + 1,2-dihexadecanoyl-sn-glycerol 3-phosphate  (cytosol)
   Genes: ERR2221222.contigs.RAST.CDS.848

54. Phosphatidylglycerol synthase (n-C16:0), EC 2.7.8.5
   CDP-1,2-dihexadecanoylglycerol + Glycerol 3-phosphate => CMP + H+ + Phosphatidylglycerophosphate (dihexadecanoyl, n-C16:0)  (cytosol)
   Genes: ERR2221222.contigs.RAST.CDS.4742 or ERR2221222.contigs.RAST.CDS.494

55. phosphatidylglycerol phosphate phosphatase (n-C16:0), EC 3.1.3.27
   H2O + Phosphatidylglycerophosphate (dihexadecanoyl, n-C16:0) => Phosphatidylglycerol (dihexadecanoyl, n-C16:0) + phosphate  (cytosol)
   Genes: ERR2221222.contigs.RAST.CDS.2339 or ERR2221222.contigs.RAST.CDS.1725

56. Phosphatidylserine syntase (n-C16:0), EC 2.7.8.8
   CDP-1,2-dihexadecanoylglycerol + L-serine => CMP + H+ + phosphatidylserine (dihexadecanoyl, n-C16:0)  (cytosol)
   Genes: ERR2221222.contigs.RAST.CDS.2038

57. Phosphatidylserine decarboxylase (n-C16:0), EC 4.1.1.65
   H+ + phosphatidylserine (dihexadecanoyl, n-C16:0) => CO2 + phosphatidylethanolamine (dihexadecanoyl, n-C16:0)  (cytosol)
   Genes: ERR2221222.contigs.RAST.CDS.2776

58. 1-hexadecanoyl-sn-glycerol 3-phosphate O-acyltransferase (n-C16:0), EC 2.3.1.51
   1-hexadecanoyl-sn-glycerol 3-phosphate + Palmitoyl-ACP (n-C16:0ACP) => acyl carrier protein + 1,2-dihexadecanoyl-sn-glycerol 3-phosphate  (cytosol)
   Genes: ERR2221222.contigs.RAST.CDS.3387

59. Lysophospholipase L1 (2-acylglycerophosphotidate, n-C16:0), EC 3.1.1.5
   1-hexadecanoyl-sn-glycerol 3-phosphate + H2O => Glycerol 3-phosphate + H+ + Hexadecanoate (n-C16:0)  (cytosol)
   Genes: ERR2221222.contigs.RAST.CDS.1002

60. glycerol-3-phosphate acyltransferase (C16:1), EC 2.3.1.15
   Glycerol 3-phosphate + cis-hexadec-9-enoyl-[acyl-carrier protein] (n-C16:1) => 1-hexadec-9-enoyl-sn-glycerol 3-phosphate + acyl carrier protein  (cytosol)
   Genes: ERR2221222.contigs.RAST.CDS.2628 or (ERR2221222.contigs.RAST.CDS.3437 and ERR2221222.contigs.RAST.CDS.4289)

61. 1-hexadec-7-enoyl-sn-glycerol 3-phosphate O-acyltransferase (n-C16:1), EC 2.3.1.51
   1-hexadec-9-enoyl-sn-glycerol 3-phosphate + cis-hexadec-9-enoyl-[acyl-carrier protein] (n-C16:1) => acyl carrier protein + 1,2-dihexadec-9-enoyl-sn-glycerol 3-phosphate  (cytosol)
   Genes: ERR2221222.contigs.RAST.CDS.3387

62. CDP-diacylglycerol synthetase (n-C16:1), EC 2.7.7.41
   CTP + H+ + 1,2-dihexadec-9-enoyl-sn-glycerol 3-phosphate => CDP-1,2-dihexadec-9-enoylglycerol + Diphosphate  (cytosol)
   Genes: ERR2221222.contigs.RAST.CDS.3828 or ERR2221222.contigs.RAST.CDS.495 or ERR2221222.contigs.RAST.CDS.3829

63. CDP-Diacylglycerol pyrophostatase (n-C16:1), EC 3.6.1.26
   CDP-1,2-dihexadec-9-enoylglycerol + H2O => CMP + 2 H+ + 1,2-dihexadec-9-enoyl-sn-glycerol 3-phosphate  (cytosol)
   Genes: ERR2221222.contigs.RAST.CDS.848

64. Phosphatidylglycerol synthase (n-C16:1), EC 2.7.8.5
   CDP-1,2-dihexadec-9-enoylglycerol + Glycerol 3-phosphate => CMP + H+ + Phosphatidylglycerophosphate (dihexadec-9-enoyl, n-C16:1)  (cytosol)
   Genes: ERR2221222.contigs.RAST.CDS.4742 or ERR2221222.contigs.RAST.CDS.494

65. phosphatidylglycerol phosphate phosphatase (n-C16:1), EC 3.1.3.27
   H2O + Phosphatidylglycerophosphate (dihexadec-9-enoyl, n-C16:1) => Phosphatidylglycerol (dihexadec-9-enoyl, n-C16:1) + phosphate  (cytosol)
   Genes: ERR2221222.contigs.RAST.CDS.2339 or ERR2221222.contigs.RAST.CDS.1725

66. Phosphatidylserine syntase (n-C16:1), EC 2.7.8.8
   CDP-1,2-dihexadec-9-enoylglycerol + L-serine => CMP + H+ + phosphatidylserine (dihexadec-9-enoyl, n-C16:1)  (cytosol)
   Genes: ERR2221222.contigs.RAST.CDS.2038

67. Phosphatidylserine decarboxylase (n-C16:1), EC 4.1.1.65
   H+ + phosphatidylserine (dihexadec-9-enoyl, n-C16:1) => CO2 + phosphatidylethanolamine (dihexadec-9enoyl, n-C16:1)  (cytosol)
   Genes: ERR2221222.contigs.RAST.CDS.2776

68. Lysophospholipase L1 (2-acylglycerophosphotidate, n-C16:1), EC 3.1.1.5
   1-hexadec-9-enoyl-sn-glycerol 3-phosphate + H2O => Glycerol 3-phosphate + H+ + Hexadecenoate (n-C16:1)  (cytosol)
   Genes: ERR2221222.contigs.RAST.CDS.1002

69. glycerol-3-phosphate acyltransferase (C18:0), EC 2.3.1.15
   Glycerol 3-phosphate + Octadecanoyl-ACP (n-C18:0ACP) => 1-octadecanoyl-sn-glycerol 3-phosphate + acyl carrier protein  (cytosol)
   Genes: ERR2221222.contigs.RAST.CDS.2628 or (ERR2221222.contigs.RAST.CDS.3437 and ERR2221222.contigs.RAST.CDS.4289)

70. stearoyl-1-acylglycerol-3-phosphate O-acyltransferase, EC 2.3.1.51
   1-octadecanoyl-sn-glycerol 3-phosphate + Stearoyl-CoA (n-C18:0CoA) => CoA + 1,2-dioctadecanoyl-sn-glycerol 3-phosphate  (cytosol)
   Genes: ERR2221222.contigs.RAST.CDS.3387

71. CDP-diacylglycerol synthetase (n-C18:0), EC 2.7.7.41
   CTP + H+ + 1,2-dioctadecanoyl-sn-glycerol 3-phosphate => CDP-1,2-dioctadecanoylglycerol + Diphosphate  (cytosol)
   Genes: ERR2221222.contigs.RAST.CDS.495 or ERR2221222.contigs.RAST.CDS.3828 or ERR2221222.contigs.RAST.CDS.3829

72. CDP-Diacylglycerol pyrophostatase (n-C18:0), EC 3.6.1.26
   CDP-1,2-dioctadecanoylglycerol + H2O => CMP + 2 H+ + 1,2-dioctadecanoyl-sn-glycerol 3-phosphate  (cytosol)
   Genes: ERR2221222.contigs.RAST.CDS.848

73. Phosphatidylglycerol synthase (n-C18:0), EC 2.7.8.5
   CDP-1,2-dioctadecanoylglycerol + Glycerol 3-phosphate => CMP + H+ + Phosphatidylglycerophosphate (dioctadecanoyl, n-C18:0)  (cytosol)
   Genes: ERR2221222.contigs.RAST.CDS.494 or ERR2221222.contigs.RAST.CDS.4742

74. phosphatidylglycerol phosphate phosphatase (n-C18:0), EC 3.1.3.27
   H2O + Phosphatidylglycerophosphate (dioctadecanoyl, n-C18:0) => Phosphatidylglycerol (dioctadecanoyl, n-C18:0) + phosphate  (cytosol)
   Genes: ERR2221222.contigs.RAST.CDS.2339 or ERR2221222.contigs.RAST.CDS.1725

75. Phosphatidylserine syntase (n-C18:0), EC 2.7.8.8
   CDP-1,2-dioctadecanoylglycerol + L-serine => CMP + H+ + phosphatidylserine (dioctadecanoyl, n-C18:0)  (cytosol)
   Genes: ERR2221222.contigs.RAST.CDS.2038

76. Phosphatidylserine decarboxylase (n-C18:0), EC 4.1.1.65
   H+ + phosphatidylserine (dioctadecanoyl, n-C18:0) => CO2 + phosphatidylethanolamine (dioctadecanoyl, n-C18:0)  (cytosol)
   Genes: ERR2221222.contigs.RAST.CDS.2776

77. 1-octadecanoyl-sn-glycerol 3-phosphate O-acyltransferase (n-C18:0), EC 2.3.1.51
   1-octadecanoyl-sn-glycerol 3-phosphate + Octadecanoyl-ACP (n-C18:0ACP) => acyl carrier protein + 1,2-dioctadecanoyl-sn-glycerol 3-phosphate  (cytosol)
   Genes: ERR2221222.contigs.RAST.CDS.3387

78. Lysophospholipase L1 (2-acylglycerophosphotidate, n-C18:0), EC 3.1.1.5
   1-octadecanoyl-sn-glycerol 3-phosphate + H2O => Glycerol 3-phosphate + H+ + octadecanoate (n-C18:0)  (cytosol)
   Genes: ERR2221222.contigs.RAST.CDS.1002

79. glycerol-3-phosphate acyltransferase (C18:1), EC 2.3.1.15
   Glycerol 3-phosphate + cis-octadec-11-enoyl-[acyl-carrier protein] (n-C18:1) => 1-octadec-11-enoyl-sn-glycerol 3-phosphate + acyl carrier protein  (cytosol)
   Genes: ERR2221222.contigs.RAST.CDS.2628 or (ERR2221222.contigs.RAST.CDS.4289 and ERR2221222.contigs.RAST.CDS.3437)

80. 1-octadec-7-enoyl-sn-glycerol 3-phosphate O-acyltransferase (n-C18:1), EC 2.3.1.51
   1-octadec-11-enoyl-sn-glycerol 3-phosphate + cis-octadec-11-enoyl-[acyl-carrier protein] (n-C18:1) => acyl carrier protein + 1,2-dioctadec-11-enoyl-sn-glycerol 3-phosphate  (cytosol)
   Genes: ERR2221222.contigs.RAST.CDS.3387

81. CDP-diacylglycerol synthetase (n-C18:1), EC 2.7.7.41
   CTP + H+ + 1,2-dioctadec-11-enoyl-sn-glycerol 3-phosphate => CDP-1,2-dioctadec-11-enoylglycerol + Diphosphate  (cytosol)
   Genes: ERR2221222.contigs.RAST.CDS.3829 or ERR2221222.contigs.RAST.CDS.3828 or ERR2221222.contigs.RAST.CDS.495

82. CDP-Diacylglycerol pyrophostatase (n-C18:1), EC 3.6.1.26
   CDP-1,2-dioctadec-11-enoylglycerol + H2O => CMP + 2 H+ + 1,2-dioctadec-11-enoyl-sn-glycerol 3-phosphate  (cytosol)
   Genes: ERR2221222.contigs.RAST.CDS.848

83. Phosphatidylglycerol synthase (n-C18:1), EC 2.7.8.5
   CDP-1,2-dioctadec-11-enoylglycerol + Glycerol 3-phosphate => CMP + H+ + Phosphatidylglycerophosphate (dioctadec-11-enoyl, n-C18:1)  (cytosol)
   Genes: ERR2221222.contigs.RAST.CDS.494 or ERR2221222.contigs.RAST.CDS.4742

84. phosphatidylglycerol phosphate phosphatase (n-C18:1), EC 3.1.3.27
   H2O + Phosphatidylglycerophosphate (dioctadec-11-enoyl, n-C18:1) => Phosphatidylglycerol (dioctadec-11-enoyl, n-C18:1) + phosphate  (cytosol)
   Genes: ERR2221222.contigs.RAST.CDS.2339 or ERR2221222.contigs.RAST.CDS.1725

85. Phosphatidylserine syntase (n-C18:1), EC 2.7.8.8
   CDP-1,2-dioctadec-11-enoylglycerol + L-serine => CMP + H+ + phosphatidylserine (dioctadec-11-enoyl, n-C18:1)  (cytosol)
   Genes: ERR2221222.contigs.RAST.CDS.2038

86. Phosphatidylserine decarboxylase (n-C18:1), EC 4.1.1.65
   H+ + phosphatidylserine (dioctadec-11-enoyl, n-C18:1) => CO2 + phosphatidylethanolamine (dioctadec-11-enoyl, n-C18:1)  (cytosol)
   Genes: ERR2221222.contigs.RAST.CDS.2776

87. Lysophospholipase L1 (2-acylglycerophosphotidate, n-C18:1), EC 3.1.1.5
   1-octadec-11-enoyl-sn-glycerol 3-phosphate + H2O => Glycerol 3-phosphate + H+ + octadecenoate (n-C18:1)  (cytosol)
   Genes: ERR2221222.contigs.RAST.CDS.1002

88. anteisopentadecanoyl-glycerol-3-phosphate O-acyltransferase, EC 2.3.1.15
   fa4coa,Anteiso-C15:0 CoA Anteisopentadecanoyl-CoA + Glycerol 3-phosphate + H+ => 1-anteisopentadecanoyl-sn-glycerol 3-phosphate (12-methyl-tetradecanoyl, anteiso-C15) + CoA  (cytosol)
   Genes: ERR2221222.contigs.RAST.CDS.2628 or (ERR2221222.contigs.RAST.CDS.3437 and ERR2221222.contigs.RAST.CDS.4289)

89. anteisopentadecanoyl-1-acylglycerol-3-phosphate O-acyltransferase, EC 2.3.1.51
   1-anteisopentadecanoyl-sn-glycerol 3-phosphate (12-methyl-tetradecanoyl, anteiso-C15) + fa4coa,Anteiso-C15:0 CoA Anteisopentadecanoyl-CoA => CoA + H+ + 1,2-dianteisopentadecanoyl-sn-glycerol 3-phosphate (12-methyl-tetradecanoyl, anteiso-C15)  (cytosol)
   Genes: ERR2221222.contigs.RAST.CDS.3387

90. anteisopentadecanoyl-phosphatidate cytidylyltransferase, EC 2.7.7.41
   CTP + H+ + 1,2-dianteisopentadecanoyl-sn-glycerol 3-phosphate (12-methyl-tetradecanoyl, anteiso-C15) => CDP-1,2-dianteisopentadecanoylglycerol (12-methyl-tetradecanoyl, anteiso-C15) + Diphosphate  (cytosol)
   Genes: ERR2221222.contigs.RAST.CDS.3829 or ERR2221222.contigs.RAST.CDS.495 or ERR2221222.contigs.RAST.CDS.3828

91. anteisopentadecanoyl-CDPdiacylglycerolsn-glycerol-3-phosphate 3-phosphatidyltransferase, EC 2.7.8.5
   CDP-1,2-dianteisopentadecanoylglycerol (12-methyl-tetradecanoyl, anteiso-C15) + Glycerol 3-phosphate => CMP + H+ + Phosphatidylglycerophosphate (12-methyl-tetradecanoyl, anteiso-C15)  (cytosol)
   Genes: ERR2221222.contigs.RAST.CDS.494 or ERR2221222.contigs.RAST.CDS.4742

92. anteisopentadecanoyl-Phosphatidylglycerophosphate phosphohydrolase, EC 3.1.3.27
   H2O + Phosphatidylglycerophosphate (12-methyl-tetradecanoyl, anteiso-C15) => Phosphatidylglycerol (12-methyl-tetradecanoyl, anteiso-C15) + phosphate  (cytosol)
   Genes: ERR2221222.contigs.RAST.CDS.2339 or ERR2221222.contigs.RAST.CDS.1725

93. anteisopentadecanoyl-CDPdiacylglycerol-serine O-phosphatidyltransferase, EC 2.7.8.8
   CDP-1,2-dianteisopentadecanoylglycerol (12-methyl-tetradecanoyl, anteiso-C15) + L-serine => CMP + H+ + Phosphatidylserine (12-methyl-tetradecanoyl, anteiso-C15)  (cytosol)
   Genes: ERR2221222.contigs.RAST.CDS.2038

94. anteisopentadecanoyl-phosphatidylserine decarboxylase, EC 4.1.1.65
   H+ + Phosphatidylserine (12-methyl-tetradecanoyl, anteiso-C15) => CO2 + Phosphatidylethanolamine (12-methyl-tetradecanoyl, anteiso-C15)  (cytosol)
   Genes: ERR2221222.contigs.RAST.CDS.2776

95. anteisoheptadecanoyl-glycerol-3-phosphate O-acyltransferase, EC 2.3.1.15
   fa12coa,Anteiso-C17:0 CoA Anteisoheptadecanoyl-CoA + Glycerol 3-phosphate => 1-anteisoheptadecanoyl-sn-glycerol 3-phosphate (14-methyl-hexadecanoyl, anteiso-C17) + CoA  (cytosol)
   Genes: ERR2221222.contigs.RAST.CDS.2628 or (ERR2221222.contigs.RAST.CDS.4289 and ERR2221222.contigs.RAST.CDS.3437)

96. anteisoheptadecanoyl-1-acylglycerol-3-phosphate O-acyltransferase, EC 2.3.1.51
   1-anteisoheptadecanoyl-sn-glycerol 3-phosphate (14-methyl-hexadecanoyl, anteiso-C17) + fa12coa,Anteiso-C17:0 CoA Anteisoheptadecanoyl-CoA => CoA + 1,2-dianteisoheptadecanoyl-sn-glycerol 3-phosphate (14-methyl-hexadecanoyl, anteiso-C17)  (cytosol)
   Genes: ERR2221222.contigs.RAST.CDS.3387